Organism: Nocardioides caeni. Proteins placed by automatic annotation (unreviewed entries).

Sub-pathway: 7,8-diaminononanoate from 8-amino-7-oxononanoate (SAM route)
Step 1 of 1: adenosylmethionine--8-amino-7-oxononanoate transaminase (EC 2.6.1.62). Genes: bioA (E9934_04710, A0A4S8NMU3)
  (8S)-8-amino-7-oxononanoate + S-adenosyl-L-methionine = S-adenosyl-4-methylsulfanyl-2-oxobutanoate + (7R,8S)-7,8-diammoniononanoate [RHEA:16861]

Sub-pathway: biotin from 7,8-diaminononanoate
Step 1 of 2: dethiobiotin synthase (EC 6.3.3.3). Genes: bioD (E9934_04720, A0A4S8NL84)
  (7R,8S)-7,8-diammoniononanoate + CO2 + ATP = (4R,5S)-dethiobiotin + ADP + phosphate + 3 H(+) [RHEA:15805]
Step 2 of 2: biotin synthase (EC 2.8.1.6). Genes: bioB (E9934_04705, A0A4S8NL93)
  (4R,5S)-dethiobiotin + (sulfur carrier)-SH + 2 reduced [2Fe-2S]-[ferredoxin] + 2 S-adenosyl-L-methionine = (sulfur carrier)-H + biotin + 2 5'-deoxyadenosine + 2 L-methionine + 2 oxidized [2Fe-2S]-[ferredoxin] [RHEA:22060]

Pathway: biotin biosynthesis (cofactor biosynthesis) in Nocardioides caeni.
